Transferases: acyltransferases (EC 2.3) in the metabolic network rhea_BRADU of Bradyrhizobium diazoefficiens (strain JCM 10833 / BCRC 13528 / IAM 13628 / NBRC 14792 / USDA 110)

- isovaleryl-homoserine lactone synthase: S-methyl-5'-thioadenosine + CoA + N-isovaleryl-L-homoserine lactone + H(+) <=> 3-methylbutanoyl-CoA + S-adenosyl-L-methionine [generic compartment 1]. Genes: AAV28_RS02150. EC 2.3.1.228
- homoserine O-acetyltransferase: acetyl-CoA + L-homoserine <=> CoA + O-acetyl-L-homoserine [generic compartment 1]. Genes: metX. EC 2.3.1.31
- beta-ketoacyl-[acyl-carrier-protein] synthase III: 3-oxobutanoyl-[ACP] + CoA + CO2 <=> acetyl-CoA + carboxyacetyl-[acyl-carrier protein] [generic compartment 1]. Genes: AAV28_RS21885. EC 2.3.1.180
- lysine/arginine leucyltransferase: N-terminal L-lysyl-[protein] + L-Leucyl-tRNA(Leu) <=> N-terminal L-leucyl-L-lysyl-[protein] + tRNA(Leu) [generic compartment 1]. Genes: aat. EC 2.3.2.6
- lipoyl(octanoyl) transferase: octanoyl-[ACP] + L-lysyl-[protein] <=> holo-[ACP] + N(6)-octanoyl-L-lysyl-[protein] [generic compartment 1]. Genes: lipB. EC 2.3.1.181
- N(6)-L-threonylcarbamoyladenine synthase: adenosine(37) in tRNA + L-threonylcarbamoyladenylate <=> N(6)-L-threonylcarbamoyladenosine(37) in tRNA + AMP [generic compartment 1]. Genes: tsaD. EC 2.3.1.234
- phosphate acyltransferase: a fatty acyl-[ACP] + phosphate <=> holo-[ACP] + an acyl phosphate [generic compartment 1]. Genes: plsX. EC 2.3.1.274
- lysine/arginine leucyltransferase: an N-terminal L-alpha-aminoacyl-[protein] + L-Phenylalanyl-tRNA(Phe) <=> an N-terminal L-phenylalanyl-L-alpha-aminoacyl-[protein] + tRNA(Phe) [generic compartment 1]. Genes: aat. EC 2.3.2.6
- protein acetyllysine N-acetyltransferase: N(6)-acetyl-L-lysyl-[protein] + NAD(+) + H2O <=> L-lysyl-[protein] + nicotinamide + 2''-O-acetyl-ADP-D-ribose [generic compartment 1]. Genes: blr4409 or AAV28_RS32930. EC 2.3.1.286
- apolipoprotein N-acyltransferase: N-terminal S-1,2-diacyl-sn-glyceryl-L-cysteinyl-[lipoprotein] + a glycerophospholipid <=> N-acyl-S-1,2-diacyl-sn-glyceryl-L-cysteinyl-[lipoprotein] + a 2-acyl-sn-glycero-3-phospholipid [generic compartment 1]. Genes: lnt. EC 2.3.1.269
- aspartate/glutamate leucyltransferase: N-terminal L-leucyl-L-glutamyl-[protein] + tRNA(Leu) <=> N-terminal L-glutamyl-[protein] + L-Leucyl-tRNA(Leu) [generic compartment 1]. Genes: AAV28_RS21985. EC 2.3.2.29
- lysine/arginine leucyltransferase: N-terminal L-leucyl-L-arginyl-[protein] + tRNA(Leu) <=> N-terminal L-arginyl-[protein] + L-Leucyl-tRNA(Leu) [generic compartment 1]. Genes: aat. EC 2.3.2.6
- aspartate/glutamate leucyltransferase: N-terminal L-aspartyl-[protein] + L-Leucyl-tRNA(Leu) <=> N-terminal L-leucyl-L-aspartyl-[protein] + tRNA(Leu) [generic compartment 1]. Genes: AAV28_RS21985. EC 2.3.2.29
- UDP-3-O-(3-hydroxymyristoyl)glucosamine N-acyltransferase: holo-[ACP] + a UDP-2-N,3-O-bis[(3R)-3-hydroxyacyl]-alpha-D-glucosamine <=> a (3R)-hydroxyacyl-[ACP] + a UDP-3-O-[(3R)-3-hydroxyacyl]-alpha-D-glucosamine [generic compartment 1]. Genes: lpxD. EC 2.3.1.191
- 2-isopropylmalate synthase: acetyl-CoA + 3-methyl-2-oxobutanoate + H2O <=> CoA + H(+) + (2S)-2-isopropylmalate [generic compartment 1]. Genes: AAV28_RS29120. EC 2.3.3.13
- 2,3,4,5-tetrahydropyridine-2,6-dicarboxylate N-succinyltransferase: succinyl-CoA + (S)-2,3,4,5-tetrahydrodipicolinate + H2O <=> CoA + (S)-2-succinylamino-6-oxoheptanedioate [generic compartment 1]. Genes: dapD. EC 2.3.1.117
- 5-aminolevulinate synthase: succinyl-CoA + H(+) + glycine <=> CoA + CO2 + 5-aminolevulinate [generic compartment 1]. Genes: hemA. EC 2.3.1.37
- citrate synthase (unknown stereospecificity): acetyl-CoA + oxaloacetate + H2O <=> citrate + CoA + H(+) [generic compartment 1]. Genes: gltA. EC 2.3.3.16
- glutamate N-acetyltransferase: N-acetyl-L-glutamate + L-ornithine <=> L-glutamate + N(2)-acetyl-L-ornithine [generic compartment 1]. Genes: argJ. EC 2.3.1.35
- glucosamine-1-phosphate N-acetyltransferase: acetyl-CoA + alpha-D-glucosamine 1-phosphate <=> CoA + N-acetyl-alpha-D-glucosamine 1-phosphate + H(+) [generic compartment 1]. Genes: glmU. EC 2.3.1.157
- acyl phosphate:glycerol-3-phosphate acyltransferase: a 1-acyl-sn-glycero-3-phosphate + phosphate <=> an acyl phosphate + sn-glycerol 3-phosphate [generic compartment 1]. Genes: plsY. EC 2.3.1.275
- malate synthase: acetyl-CoA + glyoxylate + H2O <=> CoA + (S)-malate + H(+) [generic compartment 1]. Genes: AAV28_RS04300. EC 2.3.3.9
- amino-acid N-acetyltransferase: acetyl-CoA + L-glutamate <=> CoA + N-acetyl-L-glutamate + H(+) [generic compartment 1]. Genes: argJ. EC 2.3.1.1
